One subsystem of EMBL GEMs Helicobacter typhlonius, a genome-scale metabolic model of Helicobacter typhlonius: 15 reactions and 5 genes.
The model file names no subsystems; reactions are grouped by the subsystem or pathway that their identifiers have in BiGG, VMH, KEGG or MetaCyc, so a group may be only a fragment of its pathway.

reaction | equation | compartment | EC | gene rule | PMID
Calcium / sodium antiporter (1:1) | Calcium [cytosol] + Sodium [periplasm] ⇌ Sodium [cytosol] + Calcium [periplasm] | several | - | - | -
Cadmium (+2) transport in via permease (no H+) | Cadmium [periplasm] → Cadmium [cytosol] | several | - | - | -
Chloride transport out via proton antiport (2:1) (periplasm) | H+ [cytosol] + 2 Chloride [periplasm] → 2 Chloride [cytosol] + H+ [periplasm] | several | - | - | -
Cobalt transport in via permease (no H+) | Co2+ [periplasm] → Co2+ [cytosol] | several | - | - | -
Iron (II) transport via ABC system (periplasm) | ATP [cytosol] + H2O [cytosol] + Fe2+ [periplasm] → ADP [cytosol] + Fe2+ [cytosol] + H+ [cytosol] + Phosphate [cytosol] | several | - | BN2458_RS00125 | -
Magnesium (Mg+2) transport in/out via proton antiport (periplasm) | 2 H+ [cytosol] + Magnesium [periplasm] ⇌ Magnesium [cytosol] + 2 H+ [periplasm] | several | - | - | -
Ammonia reversible transport (periplasm) | Ammonium [periplasm] ⇌ Ammonium [cytosol] | several | - | none (spontaneous) | -
Nitrate transport in via nitrite antiport (periplasm) | Nitrite [cytosol] + Nitrate [periplasm] → Nitrate [cytosol] + Nitrite [periplasm] | several | - | - | -
Sulfate transport in via proton symport (periplasm to cytoplasm) | H+ [periplasm] + Sulfate [periplasm] → H+ [cytosol] + Sulfate [cytosol] | several | - | - | -
Copper (Cu+2) ABC transporter (periplasm) | ATP [cytosol] + Cu2+ [cytosol] + H2O [cytosol] → ADP [cytosol] + H+ [cytosol] + Phosphate [cytosol] + Cu2+ [periplasm] | several | 3.6.3.4 | BN2458_RS08560 | -
Copper transport in via permease (no H+) | Cu2+ [periplasm] → Cu2+ [cytosol] | several | - | - | -
Potassium transport in via proton symport (periplasm) | H+ [periplasm] + Potassium [periplasm] → H+ [cytosol] + Potassium [cytosol] | several | - | BN2458_RS08765 | -
Potassium transport out via proton antiport (periplasm) | Potassium [cytosol] + H+ [periplasm] → H+ [cytosol] + Potassium [periplasm] | several | - | BN2458_RS00585 | -
Zinc (Zn+2) ABC transporter, efflux (periplasm) | ATP [cytosol] + H2O [cytosol] + Zinc [cytosol] → ADP [cytosol] + H+ [cytosol] + Phosphate [cytosol] + Zinc [periplasm] | several | 3.6.3.5 | BN2458_RS06795 | -
Zinc transport in via permease (no H+) | Zinc [periplasm] → Zinc [cytosol] | several | - | - | -

Subsystem: Inorganic Ion Transport and Metabolism